Tricarboxylic acid cycle in Flavobacterium fluviale

Class: Carbohydrate metabolism. Proteins placed by automatic annotation (unreviewed entries).

Sub-pathway: (S)-malate from fumarate
Step 1 of 1: fumarate hydratase (EC 4.2.1.2). Genes: fumC (HYN86_19695, A0A344LXP6)
  (S)-malate = fumarate + H2O [RHEA:12460]

Sub-pathway: oxaloacetate from (S)-malate (quinone route)
Step 1 of 1: malate dehydrogenase (quinone) (EC 1.1.5.4). Genes: mqo (HYN86_11760, A0A344LTI7)
  (S)-malate + a quinone = a quinol + oxaloacetate [RHEA:46012]

Sub-pathway: isocitrate from oxaloacetate
Step 1 of 2: citrate synthase (unknown stereospecificity) (EC 2.3.3.16); citrate (Si)-synthase (EC 2.3.3.1). Genes: gltA (HYN86_01815, A0A344LNB5)
  oxaloacetate + acetyl-CoA + H2O = citrate + CoA + H(+) [RHEA:16845]
Step 2 of 2: aconitate hydratase (EC 4.2.1.3). Genes: HYN86_09350 (A0A344LS99), acnA (HYN86_15975, A0A344LVR6)
  citrate = D-threo-isocitrate [RHEA:10336]

Sub-pathway: succinate from succinyl-CoA (ligase route)
Step 1 of 1: succinate--CoA ligase (ADP-forming) (EC 6.2.1.5); succinate--CoA ligase (GDP-forming) (EC 6.2.1.4). Genes: sucC (HYN86_10125, A0A344LSN8), sucD (HYN86_14855, A0A344LV63)
  succinate + ATP + CoA = succinyl-CoA + ADP + phosphate [RHEA:17661]
  GTP + succinate + CoA = succinyl-CoA + GDP + phosphate [RHEA:22120]
